AMPD3: predicted functional interactions
Reactome functional interaction network. Organism: Homo sapiens.

- AMPD3 has a predicted functional interaction (classifier score) with AMPD1 (0.97), AMPD2 (0.99).